# Thiamine metabolism - Rhodamnia argentea (silver malletwood)
KEGG pathway rarg00730
Organism: Rhodamnia argentea (silver malletwood) (Eukaryotes > Plants > Eudicots > Myrtle family)
Derived from the reference map by orthology, which does not show that the pathway is active here.
Class: Metabolism > Metabolism of cofactors and vitamins

Thiamine biosynthesis, plants, AIR (+ NAD+) => TMP/thiamine/TPP (module M00897, complete in this genome):
(1) Glycine + NAD+ => ADP-5-ethyl-4-methylthiazole-2-carboxylate. NAD+ + Glycine + [Protein]-L-cysteine <=> ADP-5-ethyl-4-methylthiazole-2-carboxylate + Nicotinamide + [Protein]-dehydroalanine + 3 H2O (R10685, EC 2.4.2.60). Catalysed by cysteine-dependent adenosine diphosphate thiazole synthase: 115748955.
(2) ADP-5-ethyl-4-methylthiazole-2-carboxylate => 2-(2-Carboxy-4-methylthiazol-5-yl)ethyl phosphate. Reaction R10711. No gene is listed for this step.
(3) New starting compound: Aminoimidazole ribotide => 4-Amino-2-methyl-5-(phosphooxymethyl)pyrimidine. Aminoimidazole ribotide + S-Adenosyl-L-methionine <=> 4-Amino-2-methyl-5-(phosphooxymethyl)pyrimidine + 5'-Deoxyadenosine + L-Methionine + Formate + CO (R03472, EC 4.1.99.17). Catalysed by phosphomethylpyrimidine synthase: 115745898.
(4) 4-Amino-2-methyl-5-(phosphooxymethyl)pyrimidine => 4-Amino-5-hydroxymethyl-2-methylpyrimidine diphosphate. ATP + 4-Amino-2-methyl-5-(phosphooxymethyl)pyrimidine <=> ADP + 4-Amino-5-hydroxymethyl-2-methylpyrimidine diphosphate (R04509, EC 2.7.4.7). Catalysed by hydroxymethylpyrimidine kinase / phosphomethylpyrimidine kinase / thiamine-phosphate diphosphorylase: 115755879.
(5) 4-Amino-5-hydroxymethyl-2-methylpyrimidine diphosphate + 2-(2-Carboxy-4-methylthiazol-5-yl)ethyl phosphate => Thiamin monophosphate. 4-Amino-5-hydroxymethyl-2-methylpyrimidine diphosphate + 2-(2-Carboxy-4-methylthiazol-5-yl)ethyl phosphate <=> Thiamin monophosphate + Diphosphate + CO2 (R10712, EC 2.5.1.3). Catalysed by hydroxymethylpyrimidine kinase / phosphomethylpyrimidine kinase / thiamine-phosphate diphosphorylase: 115755879.
(6) Thiamin monophosphate => Thiamine. Thiamin monophosphate + H2O <=> Thiamine + Orthophosphate (R02135, EC 3.1.3.100). Catalysed by ribosome biogenesis GTPase / thiamine phosphate phosphatase: 115738849; thiamine phosphate phosphatase / amino-HMP aminohydrolase: 115725997, 115735033, 115748594.
(7) Thiamine => Thiamin diphosphate. ATP + Thiamine <=> AMP + Thiamin diphosphate (R00619, EC 2.7.6.2). Catalysed by thiamine pyrophosphokinase: 115750249.

Thiamine salvage pathway, HMP/HET => TMP (module M00899, partly present):
(1) 5-(2-Hydroxyethyl)-4-methylthiazole => 4-Methyl-5-(2-phosphooxyethyl)thiazole. Reaction R04448. No gene is listed for this step.
(2) New starting compound: 4-Amino-5-hydroxymethyl-2-methylpyrimidine => 4-Amino-2-methyl-5-(phosphooxymethyl)pyrimidine. ATP + 4-Amino-5-hydroxymethyl-2-methylpyrimidine <=> ADP + 4-Amino-2-methyl-5-(phosphooxymethyl)pyrimidine (R03471, EC 2.7.1.49). Catalysed by hydroxymethylpyrimidine kinase / phosphomethylpyrimidine kinase / thiamine-phosphate diphosphorylase: 115755879.
(3) 4-Amino-2-methyl-5-(phosphooxymethyl)pyrimidine => 4-Amino-5-hydroxymethyl-2-methylpyrimidine diphosphate. Reaction R04509 (115755879), as in step 4 of module M00897.
(4) 4-Amino-5-hydroxymethyl-2-methylpyrimidine diphosphate + 4-Methyl-5-(2-phosphooxyethyl)thiazole => Thiamin monophosphate. 4-Amino-5-hydroxymethyl-2-methylpyrimidine diphosphate + 4-Methyl-5-(2-phosphooxyethyl)thiazole <=> Diphosphate + Thiamin monophosphate (R03223, EC 2.5.1.3). Catalysed by hydroxymethylpyrimidine kinase / phosphomethylpyrimidine kinase / thiamine-phosphate diphosphorylase: 115755879.

Further reactions:
* Thiamin diphosphate => Thiamin monophosphate. Thiamin diphosphate + H2O <=> Thiamin monophosphate + Orthophosphate (R00615, EC 3.6.1.15, 3.6.1.-). Catalysed by nucleoside-triphosphatase: 115736349; ribosome biogenesis GTPase / thiamine phosphate phosphatase: 115738849.
* Thiamin diphosphate => Thiamin triphosphate. Thiamin diphosphate + ADP <=> Thiamin triphosphate + AMP (R11319, EC 2.7.4.3). Catalysed by adenylate kinase: 115739263, 115741317, 115741479, 115749617, 115749710, 115752564, 115754010.
* N-Formyl-4-amino-5-aminomethyl-2-methylpyrimidine => 4-Amino-5-aminomethyl-2-methylpyrimidine. N-Formyl-4-amino-5-aminomethyl-2-methylpyrimidine + H2O <=> 4-Amino-5-aminomethyl-2-methylpyrimidine + Formate (R11313, EC 3.5.1.-). Catalysed by formylaminopyrimidine deformylase / aminopyrimidine aminohydrolase: 115739121.
* 4-Amino-5-aminomethyl-2-methylpyrimidine => 4-Amino-5-hydroxymethyl-2-methylpyrimidine. 4-Amino-5-aminomethyl-2-methylpyrimidine + H2O <=> 4-Amino-5-hydroxymethyl-2-methylpyrimidine + Ammonia (R09993, EC 3.5.99.-). Catalysed by formylaminopyrimidine deformylase / aminopyrimidine aminohydrolase: 115739121; thiamine phosphate phosphatase / amino-HMP aminohydrolase: 115725997, 115735033, 115748594.
* D-Glyceraldehyde 3-phosphate + Pyruvate => 1-Deoxy-D-xylulose 5-phosphate. Pyruvate + D-Glyceraldehyde 3-phosphate <=> 1-Deoxy-D-xylulose 5-phosphate + CO2 (R05636, EC 2.2.1.7). Catalysed by 1-deoxy-D-xylulose-5-phosphate synthase: 115727783, 115739405, 115743469.
* [Enzyme]-cysteine + L-Cysteine => [Enzyme]-S-sulfanylcysteine. [Enzyme]-cysteine + L-Cysteine <=> [Enzyme]-S-sulfanylcysteine + L-Alanine (R07460, EC 2.8.1.7). Catalysed by cysteine desulfurase: 115739438.

Modules complete in this genome:
* Thiamine biosynthesis, plants, AIR (+ NAD+) => TMP/thiamine/TPP (M00897)
